Organism: Alteromonas australica. Proteins placed by automatic annotation (unreviewed entries).

Sub-pathway: glycine from L-serine
Step 1 of 1: glycine hydroxymethyltransferase (EC 2.1.2.1). Genes: glyA (EP13_12570, A0A075NXP6)
  (6R)-5,10-methylene-5,6,7,8-tetrahydrofolate + glycine + H2O = (6S)-5,6,7,8-tetrahydrofolate + L-serine [RHEA:15481]

Pathway: glycine biosynthesis (amino-acid biosynthesis) in Alteromonas australica.
